LOC104243341 targets
Nicotiana sylvestris, PlantRegMap

Genes with the motif in their promoter (296):
LOC104227716, LOC104231394, LOC104228522, LOC104231507, LOC104213978, LOC104212092, TRNAG-UCC, LOC104244578, LOC104221123, LOC104244325, LOC104213527, LOC104225867, LOC104221423, LOC104236096, LOC104248260, TRNAE-CUC, LOC104214737, LOC104218289, LOC104216284, LOC104247739, LOC104234254, LOC104242805, LOC104216456, LOC104232597, LOC104214958,
LOC104210950, LOC104241791, LOC104230910, LOC104244676, LOC104212064, LOC104216886, LOC104241295, LOC104234401, LOC104216324, LOC104226153, LOC104242804, LOC104240523, LOC104248407, LOC104248687, LOC104234865, LOC104228144, LOC104233780, LOC104233741, LOC104245137, LOC104224052, LOC104242387, LOC104234633, LOC104237523, LOC104231874, LOC104230241,
LOC104210109, LOC104245174, LOC104236760, LOC104243922, LOC104212933, LOC104233504, LOC104240750, LOC104221441, LOC104226023, LOC104214715, LOC104246995, LOC104234455, LOC104248652, LOC104242928, LOC104225378, LOC104219922, LOC104237042, LOC104229224, LOC104229566, LOC104245892, LOC104228065, LOC104239157, LOC104243415, LOC104221784, LOC104231308,
LOC104230096, LOC104232258, LOC104242097, LOC104216304, LOC104225859, LOC104237361, LOC104219678, LOC104213900, LOC104232589, LOC104246633, LOC104219255, LOC104217433, LOC104242861, LOC104246217, LOC104239193, LOC104221494, LOC104239147, LOC104225351, LOC104212529, LOC104226041, LOC104224198, LOC104212376, LOC104237439, LOC104213712, LOC104240199,
LOC104239579, LOC104231028, LOC104233396, LOC104219802, LOC104244814, LOC104210180, LOC104249231, LOC104220247, LOC104232460, LOC104225105, LOC104233356, LOC104226254, LOC104212949, LOC104212678, LOC104213771, LOC104227196, LOC104216898, LOC104238106, LOC104211081, LOC104228088, LOC104238356, LOC104232387, LOC104242010, LOC104211415, LOC104239983,
LOC104216748, LOC104220814, LOC104230167, LOC104224755, LOC104248419, LOC104236798, LOC104227248, LOC104233104, LOC104210248, LOC104214159, LOC104249420, LOC104223694, LOC104235185, LOC104237109, LOC104217103, LOC104234546, LOC104227645, LOC104243170, LOC104227955, LOC104226473, LOC104242148, LOC104229233, LOC104217821, LOC104216385, LOC104225951,
LOC104232377, LOC104248134, LOC104229993, LOC104225218, LOC104244932, LOC104243673, LOC104222368, LOC104246753, LOC104239931, LOC104217426, LOC104218617, LOC104249307, LOC104238695, LOC104225466, LOC104212134, LOC104233604, LOC104235477, LOC104238510, LOC104212103, LOC104221398, LOC104248880, LOC104210581, LOC104224256, LOC104233621, LOC104233244,
LOC104250181, LOC104248417, LOC104228264, LOC104216681, LOC104248078, LOC104242682, LOC104250138, LOC104227731, LOC104229598, LOC104239747, LOC104248501, LOC104236609, LOC104224309, LOC104248160, LOC104242654, LOC104245807, LOC104225237, LOC104238252, LOC104247208, LOC104230398, LOC104245961, LOC104248846, LOC104237998, LOC104219235, LOC104246602,
LOC104219830, LOC104232302, LOC104220037, LOC104218174, LOC104228070, LOC104214173, LOC104217187, LOC104224697, LOC104218692, LOC104231129, LOC104217856, LOC104233040, LOC104213342, LOC104227376, LOC104235902, LOC104234916, LOC104229933, LOC104217626, LOC104220074, LOC104236535, LOC104218625, LOC104249632, LOC104220046, LOC104227040, LOC104223591,
LOC104221770, LOC104247026, LOC104236439, LOC104213144, LOC104241814, LOC104236703, LOC104210513, LOC104232526, LOC104224854, LOC104239250, LOC104233649, LOC104248988, LOC104218230, LOC104233870, LOC104216805, LOC104221112, LOC104218437, LOC104221294, LOC104218622, LOC104224938, LOC104231327, LOC104245424, LOC104239789, LOC104247061, LOC104213393,
LOC104214992, LOC104221726, LOC104242733, LOC104223640, LOC104220416, LOC104245579, LOC104227584, LOC104244093, LOC104241599, LOC104232531, LOC104229178, LOC104233367, LOC104228177, LOC104238969, LOC104210722, LOC104246391, LOC104211384, LOC104213914, LOC104249537, LOC104220452, LOC104249246, LOC104245707, LOC104214612, LOC104216256, LOC104215560,
LOC104222924, LOC104219227, TRNAC-GCA, LOC104248238, LOC104230136, LOC104224163, LOC104240937, LOC104218838, LOC104249365, LOC104243506, LOC104229247, LOC104239052, LOC104235242, LOC104218043, LOC104214585, LOC104211988, LOC104230160, LOC104223035, LOC104239127, LOC104220334, LOC104240342
